A KEGG organism pathway
Organism: Thalassovita gelatinovora (Prokaryotes > Bacteria > Alphaproteobacteria > Thalassovita)
Genes are placed on KEGG's reference pathway by orthology. The organism may not use every step.

Reaction sequence 1:
1. D-Fructose 6-phosphate + D-Glyceraldehyde 3-phosphate <=> D-Erythrose 4-phosphate + D-Xylulose 5-phosphate (R01067, EC 2.2.1.1). Catalysed by transketolase: tkt (HFZ77_02035), tkt (HFZ77_07850).
2. D-Erythrose 4-phosphate + D-Fructose 6-phosphate <=> Sedoheptulose 7-phosphate + D-Glyceraldehyde 3-phosphate. Sedoheptulose 7-phosphate + D-Glyceraldehyde 3-phosphate <=> D-Erythrose 4-phosphate + D-Fructose 6-phosphate (R08575, EC 2.2.1.2). Catalysed by transaldolase: fsa (HFZ77_17160).
3. Sedoheptulose 7-phosphate + D-Glyceraldehyde 3-phosphate <=> D-Ribose 5-phosphate + D-Xylulose 5-phosphate (R01641, EC 2.2.1.1). Catalysed by transketolase: tkt.
4. D-Xylulose 5-phosphate <=> D-Ribulose 5-phosphate. D-Ribulose 5-phosphate <=> D-Xylulose 5-phosphate (R01529, EC 5.1.3.1). Catalysed by ribulose-phosphate 3-epimerase: HFZ77_07870, HFZ77_09795.
5. D-Ribulose 5-phosphate <=> D-Ribose 5-phosphate. D-Ribose 5-phosphate <=> D-Ribulose 5-phosphate (R01056, EC 5.3.1.6). Catalysed by ribose 5-phosphate isomerase A: rpiA (HFZ77_05620).

Reaction sequence 2:
1. beta-D-Glucose 6-phosphate => D-Glucono-1,5-lactone 6-phosphate. beta-D-Glucose 6-phosphate + NADP+ <=> D-Glucono-1,5-lactone 6-phosphate + NADPH + H+ (R02736, EC 1.1.1.363, 1.1.1.49). Catalysed by glucose-6-phosphate 1-dehydrogenase: zwf (HFZ77_02330).
2. D-Glucono-1,5-lactone 6-phosphate => 6-Phospho-D-gluconate. D-Glucono-1,5-lactone 6-phosphate + H2O <=> 6-Phospho-D-gluconate (R02035, EC 3.1.1.31). Catalysed by 6-phosphogluconolactonase: pgl (HFZ77_02335).
3. 6-Phospho-D-gluconate => 2-Dehydro-3-deoxy-6-phospho-D-gluconate. 6-Phospho-D-gluconate <=> 2-Dehydro-3-deoxy-6-phospho-D-gluconate + H2O (R02036, EC 4.2.1.12). Catalysed by phosphogluconate dehydratase: HFZ77_03830.
4. 2-Dehydro-3-deoxy-6-phospho-D-gluconate <=> D-Glyceraldehyde 3-phosphate + Pyruvate (R05605, EC 4.1.2.14). Catalysed by 2-dehydro-3-deoxyphosphogluconate aldolase / (4S)-4-hydroxy-2-oxoglutarate aldolase: eda (HFZ77_03835).

Reaction sequence 3 (genes listed for only part of it):
1. beta-D-Glucose 6-phosphate => D-Glucono-1,5-lactone 6-phosphate. Reaction R02736 (zwf), as in step 1 of reaction sequence 2. Alternatively: beta-D-Glucose 6-phosphate + NAD+ <=> D-Glucono-1,5-lactone 6-phosphate + NADH + H+ (R10907, EC 1.1.1.363). Catalysed by glucose-6-phosphate 1-dehydrogenase: zwf.
2. D-Glucono-1,5-lactone 6-phosphate => 6-Phospho-D-gluconate. Reaction R02035 (pgl), as in step 2 of reaction sequence 2.
3. 6-Phospho-D-gluconate => D-Ribulose 5-phosphate. Reaction R01528 or R10221. No gene is listed for this step.
4. D-Ribulose 5-phosphate <=> D-Xylulose 5-phosphate. Reaction R01529 (HFZ77_07870, HFZ77_09795), as in step 4 of reaction sequence 1.
5. From the product of step 3: D-Ribulose 5-phosphate <=> D-Ribose 5-phosphate. Reaction R01056 (rpiA), as in step 5 of reaction sequence 1.
6. D-Ribose 5-phosphate + D-Xylulose 5-phosphate <=> Sedoheptulose 7-phosphate + D-Glyceraldehyde 3-phosphate. Reaction R01641 (tkt), as in step 3 of reaction sequence 1.
7. Sedoheptulose 7-phosphate + D-Glyceraldehyde 3-phosphate <=> D-Erythrose 4-phosphate + D-Fructose 6-phosphate. Reaction R08575 (fsa), as in step 2 of reaction sequence 1.
8. D-Erythrose 4-phosphate + D-Xylulose 5-phosphate <=> D-Fructose 6-phosphate + D-Glyceraldehyde 3-phosphate. Reaction R01067 (tkt), as in step 1 of reaction sequence 1.
9. D-Fructose 6-phosphate <=> alpha-D-Glucose 6-phosphate. alpha-D-Glucose 6-phosphate <=> D-Fructose 6-phosphate (R13199, EC 5.3.1.9). Catalysed by glucose-6-phosphate isomerase: pgi (HFZ77_02340).
10. alpha-D-Glucose 6-phosphate <=> beta-D-Glucose 6-phosphate (R02739, EC 5.3.1.9). Catalysed by glucose-6-phosphate isomerase: pgi.

Reaction sequence 4 (genes listed for only part of it):
1. D-Ribulose 5-phosphate + Formaldehyde <=> D-arabino-Hex-3-ulose 6-phosphate. Reaction R05338. No gene is listed for this step.
2. D-arabino-Hex-3-ulose 6-phosphate <=> D-Fructose 6-phosphate. Reaction R05339. No gene is listed for this step.
3. D-Fructose 6-phosphate => D-Fructose 1,6-bisphosphate. ATP + D-Fructose 6-phosphate <=> ADP + D-Fructose 1,6-bisphosphate (R00756, EC 2.7.1.11). Catalysed by 6-phosphofructokinase 2: HFZ77_07655.
4. D-Fructose 1,6-bisphosphate <=> D-Glyceraldehyde 3-phosphate. D-Fructose 1,6-bisphosphate <=> Glycerone phosphate + D-Glyceraldehyde 3-phosphate (R01068, EC 4.1.2.13). Catalysed by fructose-bisphosphate aldolase, class I: HFZ77_03025; fructose-bisphosphate aldolase, class II: HFZ77_07860.

Further reactions:
* D-Ribose 5-phosphate <=> 5-Phospho-alpha-D-ribose 1-diphosphate. ATP + D-Ribose 5-phosphate <=> AMP + 5-Phospho-alpha-D-ribose 1-diphosphate (R01049, EC 2.7.6.1). Catalysed by ribose-phosphate pyrophosphokinase: HFZ77_13200.
* D-Fructose 1,6-bisphosphate => D-Fructose 6-phosphate. D-Fructose 1,6-bisphosphate + H2O <=> D-Fructose 6-phosphate + Orthophosphate (R00762, EC 3.1.3.11). Catalysed by fructose-1,6-bisphosphatase I: HFZ77_07840, HFZ77_09800.
* alpha-D-Glucose 6-phosphate <=> beta-D-Fructose 6-phosphate (R02740, EC 5.3.1.9). Catalysed by glucose-6-phosphate isomerase: pgi.
* D-Glycerate => 2-Phospho-D-glycerate. D-Glycerate + ATP <=> 2-Phospho-D-glycerate + ADP (R08572, EC 2.7.1.165). Catalysed by glycerate 2-kinase: HFZ77_09970.
* D-Ribose <=> D-Ribose 5-phosphate. ATP + D-Ribose <=> ADP + D-Ribose 5-phosphate (R01051, EC 2.7.1.15). Catalysed by ribokinase: HFZ77_11600.
* alpha-D-Ribose 1-phosphate <=> D-Ribose 5-phosphate (R01057, EC 5.4.2.2, 5.4.2.7). Catalysed by phosphopentomutase: HFZ77_06695; phosphomannomutase / phosphoglucomutase: HFZ77_08570.
* 2-Deoxy-D-ribose 1-phosphate <=> 2-Deoxy-D-ribose 5-phosphate (R02749, EC 5.4.2.7). Catalysed by phosphopentomutase: HFZ77_06695.
* 2-Deoxy-D-ribose 5-phosphate <=> D-Glyceraldehyde 3-phosphate. 2-Deoxy-D-ribose 5-phosphate <=> D-Glyceraldehyde 3-phosphate + Acetaldehyde (R01066, EC 4.1.2.4). Catalysed by deoxyribose-phosphate aldolase: deoC (HFZ77_10375).
* Deoxyribose <=> 2-Deoxy-D-ribose 5-phosphate. 2-Deoxy-D-ribose 5-phosphate + ADP <=> Deoxyribose + ATP (R02750, EC 2.7.1.15). Catalysed by ribokinase: HFZ77_11600.
* D-Ribose 1,5-bisphosphate => 5-Phospho-alpha-D-ribose 1-diphosphate. D-Ribose 1,5-bisphosphate + ATP <=> 5-Phospho-alpha-D-ribose 1-diphosphate + ADP (R06836, EC 2.7.4.23). Catalysed by ribose 1,5-bisphosphokinase: phnN (HFZ77_12080).

Name of this pathway: Pentose phosphate pathway - Thalassovita gelatinovora
KEGG pathway tgl00030
Class: Metabolism > Carbohydrate metabolism

The pentose phosphate pathway is a process of glucose turnover that produces NADPH as reducing equivalents and pentoses as essential parts of nucleotides. There are two different phases in the pathway. One is irreversible oxidative phase in which glucose-6P is converted to ribulose-5P by oxidative decarboxylation, and NADPH is generated. The other is reversible non-oxidative phase in which phosphorylated sugars are interconverted to generate xylulose-5P, ribulose-5P, and ribose-5P. Phosphoribosyl pyrophosphate (PRPP) formed from ribose-5P is an activated compound used in the biosynthesis of histidine and purine/pyrimidine nucleotides. This pathway map also shows the Entner-Doudoroff pathway where 6-P-gluconate is dehydrated and then cleaved into pyruvate and glyceraldehyde-3P.

Modules complete in this genome:
* PRPP biosynthesis, ribose-5P => PRPP (M00005)
* Pentose phosphate pathway, non-oxidative phase, fructose-6P => ribose-5P (M00007)
* Entner-Doudoroff pathway, glucose-6P => glyceraldehyde-3P + pyruvate (M00008)
